Pathway: Phenylalanine metabolism - Aquitalea sp. USM4
KEGG pathway aqs00360
Organism: Aquitalea sp. USM4 (Prokaryotes > Bacteria > Betaproteobacteria > Aquitalea)
Projected from a reference pathway through KEGG orthologs, so not all of it need apply to this organism.
Class: Metabolism > Amino acid metabolism

Reactions
* 2-Hydroxy-2,4-pentadienoate => 4-Hydroxy-2-oxopentanoate. 2-Hydroxy-2,4-pentadienoate + H2O <=> 4-Hydroxy-2-oxopentanoate (R02601, EC 4.2.1.80). Catalysed by 2-keto-4-pentenoate hydratase: DKK66_07220.
* 4-Hydroxy-2-oxopentanoate => Acetaldehyde. Acetaldehyde + Pyruvate <=> 4-Hydroxy-2-oxopentanoate (R00750, EC 4.1.3.39). Catalysed by 4-hydroxy 2-oxovalerate aldolase: dmpG (DKK66_07210).
* Acetaldehyde <=> Acetyl-CoA. Acetaldehyde + CoA + NAD+ <=> Acetyl-CoA + NADH + H+ (R00228, EC 1.2.1.10). Catalysed by acetaldehyde dehydrogenase: DKK66_07215.
* (3S)-3-Hydroxyadipyl-CoA => 3-Oxoadipyl-CoA. (3S)-3-Hydroxyadipyl-CoA + NAD+ <=> 3-Oxoadipyl-CoA + NADH + H+ (R06941, EC 1.1.1.157). Catalysed by 3-hydroxybutyryl-CoA dehydrogenase: DKK66_13925.
* Phenylpyruvate <=> L-Phenylalanine. L-Phenylalanine + 2-Oxoglutarate <=> Phenylpyruvate + L-Glutamate (R00694, EC 2.6.1.57, 2.6.1.9). Catalysed by histidinol-phosphate aminotransferase: DKK66_07500, DKK66_08850, DKK66_09695; aromatic-amino-acid transaminase: DKK66_00165, DKK66_02585.
* D-Phenylalanine => Phenylpyruvate. D-Phenylalanine + H2O + Quinone <=> Phenylpyruvate + Ammonia + Hydroquinone (R01374, EC 1.4.5.1). Catalysed by D-amino-acid dehydrogenase: DKK66_10455, DKK66_13535.
* Phenylpyruvate => 2-Hydroxyphenylacetate. Phenylpyruvate + Oxygen <=> 2-Hydroxyphenylacetate + CO2 (R01372, EC 1.13.11.27). Catalysed by 4-hydroxyphenylpyruvate dioxygenase: hppD (DKK66_10315), DKK66_18625.
* Phenylacetaldehyde <=> Phenylacetic acid. Phenylacetaldehyde + NAD+ + H2O <=> Phenylacetic acid + NADH + H+ (R02536, EC 1.2.1.39). Catalysed by phenylacetaldehyde dehydrogenase: DKK66_02085.
* 2-Phenylacetamide => Phenylacetic acid. 2-Phenylacetamide + H2O <=> Phenylacetic acid + Ammonia (R02540, EC 3.5.1.4). Catalysed by amidase: DKK66_03480, DKK66_04880.
* L-Phenylalanine => N-Acetyl-L-phenylalanine. Acetyl-CoA + L-Phenylalanine <=> CoA + N-Acetyl-L-phenylalanine (R00693, EC 2.3.1.53). Catalysed by L-phenylalanine/L-methionine N-acetyltransferase: DKK66_11530, DKK66_11535.
* L-Phenylalanine => 2-Phenylacetamide. L-Phenylalanine + Oxygen <=> 2-Phenylacetamide + CO2 (R00698, EC 1.11.1.21). Catalysed by catalase-peroxidase: katG (DKK66_02515).
* L-Phenylalanine => L-Tyrosine. Tetrahydrobiopterin + L-Phenylalanine + Oxygen <=> Dihydrobiopterin + L-Tyrosine + H2O (R01795, EC 1.14.16.1). Catalysed by phenylalanine-4-hydroxylase: DKK66_13435.

Compounds on the reference map, across all species
Pyruvate; Acetyl-CoA; Succinate; L-Phenylalanine; L-Tyrosine; Acetaldehyde; Succinyl-CoA; Fumarate; Phenylpyruvate; trans-Cinnamate; Benzoyl-CoA; Phenylacetyl-CoA; 2-Hydroxy-2,4-pentadienoate; Phenylacetaldehyde; 4-Hydroxyphenylacetate; 3-(2-Hydroxyphenyl)propanoate; trans-2-Hydroxycinnamate; alpha-Oxo-benzeneacetic acid; 3-Oxoadipyl-CoA; D-Phenylalanine; 2-Phenylacetamide; 2-Hydroxy-3-phenylpropenoate; N-Acetyl-L-phenylalanine; 4-Hydroxy-2-oxopentanoate; 3-(2,3-Dihydroxyphenyl)propanoate; Phenylacetylglutamine; 2-Hydroxy-6-oxonona-2,4-diene-1,9-dioate; Phenethylamine; 3-Hydroxyphenylacetate; Phenylacetylglycine; Phenyllactate; Phenylpropanoate; 2-Hydroxyphenylacetate; Phenylethyl alcohol; 2,6-Dihydroxyphenylacetate; Phenylacetic acid; 3-(3-Hydroxyphenyl)propanoic acid; cis-3-(Carboxy-ethyl)-3,5-cyclo-hexadiene-1,2-diol; trans-3-Hydroxycinnamate; cis-3-(3-Carboxyethenyl)-3,5-cyclohexadiene-1,2-diol; trans-2,3-Dihydroxycinnamate; 2-Hydroxy-6-ketononatrienedioate; 5-Carboxy-2-pentenoyl-CoA; (3S)-3-Hydroxyadipyl-CoA; Phenylglyoxylyl-CoA; 3-Oxo-5,6-dehydrosuberyl-CoA; 3-Oxo-5,6-dehydrosuberyl-CoA semialdehyde; 2-Oxepin-2(3H)-ylideneacetyl-CoA; 2-(1,2-Epoxy-1,2-dihydrophenyl)acetyl-CoA

Related pathways
* Glycolysis / Gluconeogenesis; Citrate cycle (TCA cycle); Tyrosine metabolism; Benzoate degradation; Phenylalanine, tyrosine and tryptophan biosynthesis; Styrene degradation
